Oxidative phosphorylation - Antechinus flavipes (yellow-footed antechinus)
KEGG pathway afz00190
Organism: Antechinus flavipes (yellow-footed antechinus) (Eukaryotes > Animals > Mammals > other Metatheria)
Genes are placed on KEGG's reference pathway by orthology. The organism may not use every step.
Class: Metabolism > Energy metabolism

Reactions
Succinate + Quinone => Fumarate + Hydroquinone. Quinone + Succinate <=> Hydroquinone + Fumarate (R02164, EC 1.3.5.1). Catalysed by succinate dehydrogenase (ubiquinone) flavoprotein subunit: SDHA (127543575); succinate dehydrogenase (ubiquinone) iron-sulfur subunit: SDHB (127555810); succinate dehydrogenase (ubiquinone) cytochrome b560 subunit: SDHC (127562493); succinate dehydrogenase (ubiquinone) membrane anchor subunit: SDHD (127554993).
Ubiquinone + NADH + H+ => Ubiquinol + NAD+. Ubiquinone + NADH + H+ + 4 H+ <=> Ubiquinol + NAD+ + 4 H+ (R11945, EC 7.1.1.2). Catalysed by NADH-ubiquinone oxidoreductase chain 1: ND1 (65342071); NADH-ubiquinone oxidoreductase chain 2: ND2 (65342074); NADH-ubiquinone oxidoreductase chain 3: ND3 (65342083); NADH-ubiquinone oxidoreductase chain 4: ND4 (65342061); NADH-ubiquinone oxidoreductase chain 4L: ND4L (65342084); NADH-ubiquinone oxidoreductase chain 5: ND5 (65342087); NADH-ubiquinone oxidoreductase chain 6: ND6 (65342063); NADH dehydrogenase (ubiquinone) Fe-S protein 1: NDUFS1 (127553190); NADH dehydrogenase (ubiquinone) Fe-S protein 2: NDUFS2 (127562486); NADH dehydrogenase (ubiquinone) Fe-S protein 3: NDUFS3 (127540474); NADH dehydrogenase (ubiquinone) Fe-S protein 7: NDUFS7 (127545117); NADH dehydrogenase (ubiquinone) Fe-S protein 8: NDUFS8 (127542056); NADH dehydrogenase (ubiquinone) flavoprotein 1: NDUFV1 (127539745); NADH dehydrogenase (ubiquinone) flavoprotein 2: NDUFV2 (127544020).
Ubiquinone + Succinate <=> Ubiquinol + Fumarate (R13223, EC 1.3.5.1). Catalysed by succinate dehydrogenase (ubiquinone) flavoprotein subunit: SDHA; succinate dehydrogenase (ubiquinone) iron-sulfur subunit: SDHB.

Other genes on the map
127550666: ubiquinol-cytochrome c reductase iron-sulfur subunit [K00411; EC 7.1.1.8]
CYTB (65342088): ubiquinol-cytochrome c reductase cytochrome b subunit [K00412]
127564602: ubiquinol-cytochrome c reductase core subunit 2 [K00415]
127563403: ubiquinol-cytochrome c reductase subunit 6 [K00416]
127544306: ubiquinol-cytochrome c reductase subunit 7 [K00417]
127546320: ubiquinol-cytochrome c reductase subunit 8 [K00418]
127545659: ubiquinol-cytochrome c reductase subunit 9 [K00419]
127545173: ubiquinol-cytochrome c reductase subunit 10 [K00420]
ATP4A (127556065): H+/K+-exchanging ATPase subunit alpha [K01542; EC 7.2.2.19]
ATP4B (127553498): H+/K+-exchanging ATPase subunit beta [K01543; EC 7.2.2.19]
ATP12A (127554776): potassium-transporting ATPase alpha chain 2 [K01544; EC 7.2.2.19]
ATP8 (65342082): F-type H+-transporting ATPase subunit 8 [K02125]
ATP6 (65342057): F-type H+-transporting ATPase subunit a [K02126]
ATP5PB (127559332): F-type H+-transporting ATPase subunit b [K02127]
ATP5MC3 (127554548): ATP synthase F(0) complex subunit C3, mitochondrial [K02128]
ATP5MC2 (127564220): ATP synthase F(0) complex subunit C2, mitochondrial isoform X1 [K02128]
127552139: ATP synthase subunit f, mitochondrial-like [K02130]
ATP5MF (127563374): ATP synthase subunit f, mitochondrial [K02130]
ATP5PF (127553812): F-type H+-transporting ATPase subunit 6 [K02131]
ATP5F1B (127564577): F-type H+-transporting ATPase subunit beta [K02133; EC 7.1.2.2]
ATP5F1D (127545105): F-type H+-transporting ATPase subunit delta [K02134]
ATP5F1E (127548972): F-type H+-transporting ATPase subunit epsilon [K02135]
ATP5F1C (127539138): F-type H+-transporting ATPase subunit gamma [K02136]
ATP5PO (127553862): F-type H+-transporting ATPase subunit O [K02137]
ATP5PD (127560488): F-type H+-transporting ATPase subunit d [K02138]
ATP6V1H (127543871): V-type H+-transporting ATPase subunit H [K02144]
ATP6V1A (127554074): V-type H+-transporting ATPase subunit A [K02145; EC 7.1.2.2]
127540677: V-type proton ATPase subunit d 1-like [K02146]
ATP6V0D2 (127544253): V-type proton ATPase subunit d 2 [K02146]
127542764: V-type proton ATPase subunit C 2-like [K02148]
127548686: V-type proton ATPase subunit C 2 [K02148]
ATP6V1D (127549651): V-type H+-transporting ATPase subunit D [K02149]
ATP6V1E1 (127538162): V-type H+-transporting ATPase subunit E [K02150]
ATP6V0A2 (127545392): V-type proton ATPase 116 kDa subunit a 2 [K02154]
127546689: V-type proton ATPase 16 kDa proteolipid subunit c-like [K02155]
ATP6V0C (127555652): V-type proton ATPase 16 kDa proteolipid subunit c [K02155]
COX1 (65342079): cytochrome c oxidase subunit 1 [K02256; EC 7.1.1.9]
127560755: heme o synthase [K02257; EC 2.5.1.141]
127560032: cytochrome c oxidase assembly protein subunit 11 [K02258]
COX15 (127551779): heme a synthase [K02259; EC 1.17.99.9]
127554109: cytochrome c oxidase assembly protein subunit 17 [K02260]
COX2 (65342081): cytochrome c oxidase subunit 2 [K02261]
COX3 (65342058): cytochrome c oxidase subunit 3 [K02262]
127551972: cytochrome c oxidase subunit 5a [K02264]
127548819: cytochrome c oxidase subunit 5b [K02265]
127545557: cytochrome c oxidase subunit 6A1, mitochondrial [K02266]
127556103: cytochrome c oxidase subunit 6b [K02267]
127544329: cytochrome c oxidase subunit 6c [K02268]
127556053: cytochrome c oxidase subunit 7A1, mitochondrial-like [K02270]
127561918: cytochrome c oxidase subunit 7A2, mitochondrial [K02270]
127542331: cytochrome c oxidase subunit 7b [K02271]
127559383: cytochrome c oxidase subunit 7c [K02272]
127541977: cytochrome c oxidase subunit 8 [K02273]
ATP6V0B (127563439): V-type H+-transporting ATPase 21kDa proteolipid subunit [K03661]
NDUFS4 (127557292): NADH dehydrogenase (ubiquinone) Fe-S protein 4 [K03937]
NDUFS5 (127555456): NADH dehydrogenase (ubiquinone) Fe-S protein 5 [K03938]
NDUFS6 (127543595): NADH dehydrogenase (ubiquinone) Fe-S protein 6 [K03939]
NDUFV3 (127553793): NADH dehydrogenase (ubiquinone) flavoprotein 3 [K03944]
NDUFA2 (127550006): NADH dehydrogenase (ubiquinone) 1 alpha subcomplex subunit 2 [K03946]
NDUFA3 (127556511): NADH dehydrogenase (ubiquinone) 1 alpha subcomplex subunit 3 [K03947]
NDUFA5 (127564243): NADH dehydrogenase (ubiquinone) 1 alpha subcomplex subunit 5 [K03949]
NDUFA6 (127538482): NADH dehydrogenase (ubiquinone) 1 alpha subcomplex subunit 6 [K03950]
NDUFA7 (127545297): NADH dehydrogenase (ubiquinone) 1 alpha subcomplex subunit 7 [K03951]
NDUFA8 (127550545): NADH dehydrogenase (ubiquinone) 1 alpha subcomplex subunit 8 [K03952]
NDUFA9 (127539054): NADH dehydrogenase (ubiquinone) 1 alpha subcomplex subunit 9 [K03953]
NDUFA10 (127562579): NADH dehydrogenase (ubiquinone) 1 alpha subcomplex subunit 10 [K03954]
NDUFAB1 (127542072): NADH dehydrogenase (ubiquinone) 1 alpha/beta subcomplex 1, acyl-carrier protein [K03955]
NDUFA11 (127544893): NADH dehydrogenase (ubiquinone) 1 alpha subcomplex subunit 11 [K03956]
NDUFB1 (127549377): NADH dehydrogenase (ubiquinone) 1 beta subcomplex subunit 1 [K03957]
NDUFB2 (127539364): NADH dehydrogenase (ubiquinone) 1 beta subcomplex subunit 2 [K03958]
NDUFB3 (127553233): NADH dehydrogenase (ubiquinone) 1 beta subcomplex subunit 3 [K03959]
NDUFB4 (127554119): NADH dehydrogenase (ubiquinone) 1 beta subcomplex subunit 4 [K03960]
NDUFB5 (127552899): NADH dehydrogenase (ubiquinone) 1 beta subcomplex subunit 5 [K03961]
NDUFB6 (127545993): NADH dehydrogenase (ubiquinone) 1 beta subcomplex subunit 6 [K03962]
NDUFB7 (127544854): NADH dehydrogenase (ubiquinone) 1 beta subcomplex subunit 7 [K03963]
NDUFB8 (127551475): NADH dehydrogenase (ubiquinone) 1 beta subcomplex subunit 8 [K03964]
NDUFB9 (127544438): NADH dehydrogenase (ubiquinone) 1 beta subcomplex subunit 9 [K03965]
NDUFB10 (127543410): NADH dehydrogenase (ubiquinone) 1 beta subcomplex subunit 10 [K03966]
NDUFC1 (127539960): NADH dehydrogenase (ubiquinone) 1 subunit C1 [K03967]
NDUFC2 (127555123): NADH dehydrogenase (ubiquinone) 1 subunit C2 [K03968]
127538855: cytochrome c-like [K08738]
127554527: cytochrome c 2-like [K08738]
127564362: cytochrome c, somatic [K08738]
NDUFB11 (127554214): NADH dehydrogenase (ubiquinone) 1 beta subcomplex subunit 11 [K11351]
NDUFA12 (127564342): NADH dehydrogenase (ubiquinone) 1 alpha subcomplex subunit 12 [K11352]
NDUFA13 (127545002): NADH dehydrogenase (ubiquinone) 1 alpha subcomplex subunit 13 [K11353]
LHPP (127552180): phospholysine phosphohistidine inorganic pyrophosphate phosphatase [K11725; EC 3.6.1.1, 3.1.3.-]

Modules complete in this genome
NADH:ubiquinone oxidoreductase, mitochondria (M00142)
NADH dehydrogenase (ubiquinone) Fe-S protein/flavoprotein complex, mitochondria (M00143)
NADH dehydrogenase (ubiquinone) 1 beta subcomplex (M00147)
Succinate dehydrogenase (ubiquinone) (M00148)
Cytochrome bc1 complex respiratory unit (M00151)
V-type ATPase, eukaryotes (M00160)
